Pathway: Ubiquinone and other terpenoid-quinone biosynthesis - Legionella oakridgensis
KEGG pathway lok00130
Organism: Legionella oakridgensis (Prokaryotes > Bacteria > other Gammaproteobacteria > Legionella)
The steps and any description are KEGG's general ones. This genome's genes are matched to them by orthology.
Class: Metabolism > Metabolism of cofactors and vitamins

[Ubiquinone biosynthesis, prokaryotes, chorismate (+ polyprenyl-PP) => ubiquinol (module M00117, complete in this genome)]
(1) Chorismate <=> 4-Hydroxybenzoate. 4-Hydroxybenzoate + Pyruvate <=> Chorismate (R01302, EC 4.1.3.40). Catalysed by chorismate lyase: Loa_01784.
(2) 4-Hydroxybenzoate + all-trans-Polyprenyl diphosphate => 4-Hydroxy-3-polyprenylbenzoate. all-trans-Polyprenyl diphosphate + 4-Hydroxybenzoate <=> 4-Hydroxy-3-polyprenylbenzoate + Diphosphate (R05000, EC 2.5.1.39). Catalysed by 4-hydroxybenzoate polyprenyltransferase: Loa_01783.
(3) 4-Hydroxy-3-polyprenylbenzoate => 2-Polyprenylphenol. 2-Polyprenylphenol + CO2 <=> 4-Hydroxy-3-polyprenylbenzoate (R04985, EC 4.1.1.98). Catalysed by 4-hydroxy-3-polyprenylbenzoate decarboxylase: Loa_02815; flavin prenyltransferase: Loa_02928.
(4) 2-Polyprenylphenol => 2-Polyprenyl-6-hydroxyphenol. 2-Polyprenylphenol + NADPH + H+ + Oxygen <=> 2-Polyprenyl-6-hydroxyphenol + NADP+ + H2O (R08768, EC 1.14.13.240). Catalysed by 2-polyprenylphenol 6-hydroxylase: Loa_00089.
(5) 2-Polyprenyl-6-hydroxyphenol => 2-Polyprenyl-6-methoxyphenol. 2-Polyprenyl-6-hydroxyphenol + S-Adenosyl-L-methionine <=> 2-Polyprenyl-6-methoxyphenol + S-Adenosyl-L-homocysteine (R08769, EC 2.1.1.222). Catalysed by 2-polyprenyl-6-hydroxyphenyl methylase / 3-demethylubiquinone-9 3-methyltransferase: Loa_01698.
(6) 2-Polyprenyl-6-methoxyphenol => 2-Methoxy-6-all-trans-polyprenyl-1,4-benzoquinol. 2-Polyprenyl-6-methoxyphenol + Oxygen <=> 2-Methoxy-6-all-trans-polyprenyl-1,4-benzoquinol + H2O (R12658, EC 1.14.13.-). Catalysed by 2-octaprenyl-6-methoxyphenol hydroxylase: Loa_00088.
(7) 2-Methoxy-6-all-trans-polyprenyl-1,4-benzoquinol => 5-Methoxy-2-methyl-3-(all-trans-polyprenyl)benzene-1,4-diol. S-Adenosyl-L-methionine + 2-Methoxy-6-all-trans-polyprenyl-1,4-benzoquinol <=> S-Adenosyl-L-homocysteine + 5-Methoxy-2-methyl-3-(all-trans-polyprenyl)benzene-1,4-diol (R09737, EC 2.1.1.201). Catalysed by demethylmenaquinone methyltransferase / 2-methoxy-6-polyprenyl-1,4-benzoquinol methylase: Loa_02838.
(8) 5-Methoxy-2-methyl-3-(all-trans-polyprenyl)benzene-1,4-diol => 3-Demethylubiquinol. 5-Methoxy-2-methyl-3-(all-trans-polyprenyl)benzene-1,4-diol + Reduced acceptor + Oxygen <=> 3-Demethylubiquinol + Acceptor + H2O (R12067, EC 1.14.99.60). Catalysed by 3-demethoxyubiquinol 3-hydroxylase: Loa_02888.
(9) 3-Demethylubiquinol => Ubiquinol. S-Adenosyl-L-methionine + 3-Demethylubiquinol <=> S-Adenosyl-L-homocysteine + Ubiquinol (R12657, EC 2.1.1.64). Catalysed by 2-polyprenyl-6-hydroxyphenyl methylase / 3-demethylubiquinone-9 3-methyltransferase: Loa_01698.

[Further reactions]
* 1,4-Dihydroxy-2-naphthoyl-CoA => 1,4-Dihydroxy-2-naphthoate. 1,4-Dihydroxy-2-naphthoyl-CoA + H2O <=> 1,4-Dihydroxy-2-naphthoate + CoA (R07262, EC 3.1.2.28). Catalysed by 1,4-dihydroxy-2-naphthoyl-CoA hydrolase: Loa_01404.
* Demethylmenaquinol => Menaquinol. Demethylmenaquinol + S-Adenosyl-L-methionine <=> Menaquinol + S-Adenosyl-L-homocysteine (R09736, EC 2.1.1.163). Catalysed by demethylmenaquinone methyltransferase / 2-methoxy-6-polyprenyl-1,4-benzoquinol methylase: Loa_02838.
* Phylloquinone => Phylloquinol. Phylloquinone + NADH + H+ <=> Phylloquinol + NAD+ (R03816, EC 1.6.5.2). Catalysed by NAD(P)H dehydrogenase (quinone): Loa_02458, Loa_01387.
* Links 2-Polyprenyl-3-methyl-6-methoxy-1,4-benzoquinone and 2-Polyprenyl-3-methyl-5-hydroxy-6-methoxy-1,4-benzoquinone. 2-Polyprenyl-3-methyl-6-methoxy-1,4-benzoquinone + Reduced acceptor + Oxygen <=> 2-Polyprenyl-3-methyl-5-hydroxy-6-methoxy-1,4-benzoquinone + Acceptor + H2O (R08775, EC 1.14.13.-). Catalysed by 3-demethoxyubiquinol 3-hydroxylase: Loa_02888.
* Menaquinone => Menaquinol. Menaquinone + H+ + NADH <=> Menaquinol + NAD+ (R02964, EC 1.6.5.2). Catalysed by NAD(P)H dehydrogenase (quinone): Loa_02458, Loa_01387.
* 3-(4-Hydroxyphenyl)pyruvate => Homogentisate. 3-(4-Hydroxyphenyl)pyruvate + Oxygen <=> Homogentisate + CO2 (R02521, EC 1.13.11.27). Catalysed by 4-hydroxyphenylpyruvate dioxygenase: Loa_01829.
* 2-Polyprenyl-6-methoxyphenol + Oxygen <=> 2-Polyprenyl-6-methoxy-1,4-benzoquinone + H2O (R08773, EC 1.14.13.-). Catalysed by 2-octaprenyl-6-methoxyphenol hydroxylase: Loa_00088.
* 2-Polyprenyl-6-methoxy-1,4-benzoquinone + S-Adenosyl-L-methionine <=> 2-Polyprenyl-3-methyl-6-methoxy-1,4-benzoquinone + S-Adenosyl-L-homocysteine (R08774). Catalysed by demethylmenaquinone methyltransferase / 2-methoxy-6-polyprenyl-1,4-benzoquinol methylase: Loa_02838.

[Modules complete in this genome]
* Ubiquinone biosynthesis, prokaryotes, chorismate (+ polyprenyl-PP) => ubiquinol (M00117)
